L-cysteine biosynthesis in Polaribacter aestuariivivens

Class: Amino-acid biosynthesis. Proteins placed by automatic annotation (unreviewed entries).

Sub-pathway: L-cysteine from L-serine
Step 2 of 2: cysteine synthase (EC 2.5.1.47). Genes: cysM (FDT66_01470, A0A5S3NCX6)
  O-acetyl-L-serine + hydrogen sulfide = L-cysteine + acetate [RHEA:14829]
